Galactose metabolism in Pacificitalea manganoxidans

Class: Carbohydrate metabolism. Proteins placed by automatic annotation (unreviewed entries).

Member: UDP-glucose 4-epimerase (EC 5.1.3.2). Genes: CBW24_14845 (A0A291M2S2)
  UDP-alpha-D-glucose = UDP-alpha-D-galactose [RHEA:22168]
